Organism: Sphingobacterium puteale. Proteins placed by automatic annotation (unreviewed entries).

Sub-pathway: L-homocysteine from O-succinyl-L-homoserine
Step 1 of 1. Genes: metZ (D7322_01505, A0A420W4B0)
  O-succinyl-L-homoserine + hydrogen sulfide = L-homocysteine + succinate [RHEA:27826]

Sub-pathway: L-homoserine from L-aspartate
Step 1 of 3: aspartate kinase (EC 2.7.2.4). Genes: D7322_09545 (A0A420VZ89), D7322_09225 (A0A420W116)
  L-aspartate + ATP = 4-phospho-L-aspartate + ADP [RHEA:23776]
Step 1 of 3: aspartate kinase (EC 2.7.2.4); homoserine dehydrogenase (EC 1.1.1.3). Genes: D7322_26385 (A0A420VQJ4)
  L-aspartate + ATP = 4-phospho-L-aspartate + ADP [RHEA:23776]
  L-homoserine + NAD(+) = L-aspartate 4-semialdehyde + NADH + H(+) [RHEA:15757]
  L-homoserine + NADP(+) = L-aspartate 4-semialdehyde + NADPH + H(+) [RHEA:15761]
Step 2 of 3: aspartate-semialdehyde dehydrogenase (EC 1.2.1.11). Genes: asd (D7322_02485, A0A420W4M9)
  L-aspartate 4-semialdehyde + phosphate + NADP(+) = 4-phospho-L-aspartate + NADPH + H(+) [RHEA:24284]
Step 3 of 3: homoserine dehydrogenase (EC 1.1.1.3). Genes: D7322_04865 (A0A420W2H3)
  L-homoserine + NADP(+) = L-aspartate 4-semialdehyde + NADPH + H(+) [RHEA:15761]

Sub-pathway: L-methionine from L-homocysteine (MetE route)
Step 1 of 1: 5-methyltetrahydropteroyltriglutamate--homocysteine S-methyltransferase (EC 2.1.1.14). Genes: metE (D7322_11875, A0A420VZ56)
  5-methyltetrahydropteroyltri-L-glutamate + L-homocysteine = tetrahydropteroyltri-L-glutamate + L-methionine [RHEA:21196]

Sub-pathway: O-acetyl-L-homoserine from L-homoserine
Step 1 of 1: homoserine O-acetyltransferase (EC 2.3.1.31). Genes: metA (D7322_13345, A0A420VY62), metX (D7322_04870, A0A420W2I7)
  L-homoserine + acetyl-CoA = O-acetyl-L-homoserine + CoA [RHEA:13701]

Pathway: L-methionine biosynthesis via de novo pathway (amino-acid biosynthesis) in Sphingobacterium puteale.
